Lysine metabolism in Hymenobacter roseosalivarius DSM 11622
Subsystem of EMBL GEMs Hymenobacter roseosalivarius DSM 11622, a genome-scale metabolic model of Hymenobacter roseosalivarius DSM 11622. It holds 16 reactions and 9 genes.
The model file names no subsystems; reactions are grouped by the subsystem or pathway that their identifiers have in BiGG, VMH, KEGG or MetaCyc, so a group may be only a fragment of its pathway.

- L-Lysine + O2 -> CO2 + H+ + H2O + 5-Aminopentanamide in the cytosol. Lysine oxygenase (EC 1.13.12.2), no gene assigned.
- H2O + 5-Aminopentanamide -> 5-Aminopentanoate + Ammonia in the cytosol. APENTAMAH (EC 3.5.1.30), encoded by WP_084445479.1.
- 2-Oxoglutarate + 5-Aminopentanoate <-> L-Glutamate + 5-Oxopentanoate in the cytosol. 5-aminopentanoate:2-oxoglutarate aminotransferase (EC 2.6.1.48), encoded by WP_084447014.1.
- L-Glutamate + 2 Oxoadipate <-> 2-Oxoglutarate + L 2 Aminoadipate in the cytosol. 2 aminoadipate transaminase (EC 2.6.1.39), no gene assigned.
- H2O + NAD+ + 5-Oxopentanoate -> 2 H+ + NADH + Glutarate in the cytosol. Glutarate-semialdehyde:NAD+ oxidoreductase (EC 1.2.1.20), encoded by WP_084446316.1 or WP_084447720.1.
- ATP + CoA + Glutarate -> ADP + Phosphate + Glutaryl-CoA in the cytosol. Glutaryl-CoA synthetase (EC 6.2.1.6), encoded by WP_084444247.1.
- FAD + H+ + Glutaryl-CoA -> Crotonoyl-CoA + CO2 + FADH2 in the cytosol. Glutaryl-CoA dehydrogenase (citosol) (EC 1.3.99.7), encoded by WP_084446217.1.
- L-Lysine <-> D-Lysine in the cytosol. Lysine racemase (EC 5.1.1.9), no gene assigned.
- Pyruvate + D-Lysine <-> D-Alanine + 6-Amino-2-oxohexanoate in the cytosol. D Lysinepyruvate aminotransferase, no gene assigned.
- 6-Amino-2-oxohexanoate <-> H2O + Delta1-Piperideine-2-carboxylate in the cytosol. PPD2CSPp spontaneous cyclization reaction, no gene assigned.
- H+ + NADPH + Delta1-Piperideine-2-carboxylate -> NADP+ + L-Pipecolate in the cytosol. L PipecolateNADP 2 oxidoreductase (EC 1.5.1.21), no gene assigned.
- O2 + L-Pipecolate -> H+ + Hydrogen peroxide + 2,3,4,5-Tetrahydropyridine-2-carboxylate in the cytosol. L Pipecolateoxygen 1 6 oxidoreductase (EC 1.5.3.7), no gene assigned.
- H+ + H2O + 2,3,4,5-Tetrahydropyridine-2-carboxylate <-> L 2 Aminoadipate 6 semialdehyde in the cytosol. AAPSAS (EC 1.2.1.31, 1.4.1.18), no gene assigned.
- H2O + NAD+ + L 2 Aminoadipate 6 semialdehyde -> 2 H+ + NADH + L 2 Aminoadipate in the cytosol. L-aminoadipate-semialdehyde dehydrogenase (NADH) (EC 1.2.1.31), encoded by WP_084446134.1.
- H+ + 2 Oxoadipate + Lipoamide -> CO2 + S-Glutaryldihydrolipoamide in the cytosol. 2 Oxoadipatelipoamde 2 oxidoreductase decarboxylating and acceptor succinylating (EC 1.2.4.2), encoded by WP_084445307.1.
- CoA + S-Glutaryldihydrolipoamide -> Dihydrolipoamide + Glutaryl-CoA in the cytosol. Glutaryl CoAdihydrolipoamide S succinyltransferase (EC 2.3.1.61), encoded by WP_084445309.1.

Genes: WP_084446134.1, WP_084445479.1, WP_084447014.1, WP_084444247.1, WP_084445309.1, WP_084446217.1, WP_084445307.1, WP_084446316.1, WP_084447720.1